L-isoleucine biosynthesis in Sinobacterium caligoides

Class: Amino-acid biosynthesis. Proteins placed by automatic annotation (unreviewed entries).

Sub-pathway: 2-oxobutanoate from L-threonine
Step 1 of 1: threonine ammonia-lyase (EC 4.3.1.19). Genes: ilvA (EDC56_3098, A0A3N2DGK4)
  L-threonine = 2-oxobutanoate + NH4(+) [RHEA:22108]

Sub-pathway: L-isoleucine from 2-oxobutanoate
Step 1 of 4: acetolactate synthase (EC 2.2.1.6). Genes: EDC56_1051 (A0A3N2E0A6), EDC56_1062 (A0A3N2E0B4), EDC56_1061 (A0A3N2E0H6), EDC56_1352 (A0A3N2E115), EDC56_1052 (A0A3N2E1I7), EDC56_1353 (A0A3N2E277)
  2 pyruvate + H(+) = (2S)-2-acetolactate + CO2 [RHEA:25249]
Step 2 of 4: ketol-acid reductoisomerase (NADP(+)) (EC 1.1.1.86); ketol-acid reductoisomerase [NAD(P)(+)] (EC 1.1.1.383). Genes: ilvC (EDC56_3350, A0A3N2DFP7)
  (2R)-2,3-dihydroxy-3-methylbutanoate + NADP(+) = (2S)-2-acetolactate + NADPH + H(+) [RHEA:22068]
  (2R,3R)-2,3-dihydroxy-3-methylpentanoate + NADP(+) = (S)-2-ethyl-2-hydroxy-3-oxobutanoate + NADPH + H(+) [RHEA:13493]
Step 3 of 4: dihydroxy-acid dehydratase (EC 4.2.1.9). Genes: ilvD (EDC56_3072, A0A3N2DGC1)
  (2R,3R)-2,3-dihydroxy-3-methylpentanoate = (S)-3-methyl-2-oxopentanoate + H2O [RHEA:27694]
  (2R)-2,3-dihydroxy-3-methylbutanoate = 3-methyl-2-oxobutanoate + H2O [RHEA:24809]
Step 4 of 4: branched-chain-amino-acid transaminase (EC 2.6.1.42). Genes: ilvE (EDC56_3066, A0A3N2DGG6)
  L-leucine + 2-oxoglutarate = 4-methyl-2-oxopentanoate + L-glutamate [RHEA:18321]
  L-isoleucine + 2-oxoglutarate = (S)-3-methyl-2-oxopentanoate + L-glutamate [RHEA:24801]
  L-valine + 2-oxoglutarate = 3-methyl-2-oxobutanoate + L-glutamate [RHEA:24813]
